Organism: Agromyces tardus. Proteins placed by automatic annotation (unreviewed entries).

Sub-pathway: CDP-diacylglycerol from sn-glycerol 3-phosphate
Step 3 of 3: phosphatidate cytidylyltransferase (EC 2.7.7.41). Genes: EDM22_13675 (A0A3M8A649)
  a 1,2-diacyl-sn-glycero-3-phosphate + CTP + H(+) = a CDP-1,2-diacyl-sn-glycerol + diphosphate [RHEA:16229]

Pathway: CDP-diacylglycerol biosynthesis (phospholipid metabolism) in Agromyces tardus.
